Bacterial chemotaxis - Asaia bogorensis
KEGG pathway abg02030
Organism: Asaia bogorensis (Prokaryotes > Bacteria > Alphaproteobacteria > Asaia)
Genes are placed on KEGG's reference pathway by orthology. The organism may not use every step.
Class: Cellular Processes > Cell motility

[Interactions and regulation (reference wiring, genes placed by orthology)]
Asbog_02317 [cheA] activates Asbog_02316 [cheY]/Asbog_02321 [cheY] and Asbog_02320 [cheB] by phosphorylation.
Asbog_02320 [cheB] activates and inhibits Asbog_02292 [mcp] group (Asbog_02292 [mcp], Asbog_02313 [mcp], Asbog_02314 [mcp], Asbog_02274 [mcp], Asbog_02281 [mcp]) by demethylation.
Asbog_02292 [mcp] group activates the complex of Asbog_02318 [cheW] + Asbog_02317 [cheA].
Asbog_02316 [cheY]/Asbog_02321 [cheY] acts indirectly on the complex of fliN + fliM + fliG.
The complex of fliN + fliM + fliG acts indirectly on the complex of motA + Asbog_02297 [motB]/Asbog_02585 [motB].
Asbog_02322 [cheD] activates Asbog_02292 [mcp] group.
Asbog_02319 [cheR] activates and inhibits Asbog_02292 [mcp] group by methylation.
Asbog_02315 [cheX] inhibits Asbog_02316 [cheY]/Asbog_02321 [cheY] by dephosphorylation.
fliN inhibits Asbog_02316 [cheY]/Asbog_02321 [cheY] by dephosphorylation.
D-Ribose activates Asbog_01351 [rbsB]/Asbog_01085 [rbsB].

[Genes]
Asbog_02292: methyl-accepting chemotaxis sensory transducer [K03406]
Asbog_02313: methyl-accepting chemotaxis protein [K03406]
Asbog_02314: methyl-accepting chemotaxis protein [K03406]
Asbog_02274: methyl-accepting chemotaxis protein [K03406]
Asbog_02281: chemotaxis sensory transducer McpH [K03406]
Asbog_01351: ABC transporter ribose permease [K10439]
Asbog_01085: sugar-binding protein [K10439]
Asbog_02317: chemotaxis signal transduction histidine kinase CheA [K03407; EC 2.7.13.3]
Asbog_02318: chemotaxis protein receptor-CheA linking CheW [K03408]
Asbog_02316: response regulator receiver chemotaxis protein cheY [K03413]
Asbog_02321: response regulator receiver chemotaxis protein cheY [K03413]
Asbog_02315: hypothetical protein [K03409]
Asbog_02320: response regulator receiver modulated CheB methylesterase [K03412; EC 3.1.1.61, 3.5.1.44]
Asbog_02322: chemoreceptor glutamine deamidase CheD [K03411; EC 3.5.1.44]
Asbog_02319: chemotaxis methyltransferase CheR [K00575; EC 2.1.1.80]
fliG (Asbog_02309): flagellar motor switch protein FliG [K02410]
fliM (Asbog_02284): flagellar motor switch protein FliM [K02416]
fliN (Asbog_02311): flagellar motor switch protein FliN [K02417]
motA (Asbog_02298): flagellar motor chemotaxis protein MotA [K02556]
Asbog_02297: chemotaxis protein MotB [K02557]
Asbog_02585: outer membrane protein/flagellar motor protein OmpA/MotB [K02557]
